UMP biosynthesis via salvage pathway in Falseniella ignava CCUG 37419

Class: Pyrimidine metabolism. Proteins placed by automatic annotation (unreviewed entries).

Sub-pathway: UMP from uracil
Step 1 of 1: uracil phosphoribosyltransferase (EC 2.4.2.9). Genes: upp (HMPREF9707_00383, K1M6D2)
  UMP + diphosphate = 5-phospho-alpha-D-ribose 1-diphosphate + uracil [RHEA:13017]

Sub-pathway: UMP from uridine
Step 1 of 1: uridine/cytidine kinase (EC 2.7.1.48). Genes: udk (HMPREF9707_00448, K1M6J2)
  uridine + ATP = UMP + ADP + H(+) [RHEA:16825]
  cytidine + ATP = CMP + ADP + H(+) [RHEA:24674]
